Organism: Sisymbrium irio
Source: PlantRegMap
Method: promoter motif matches that lie in conserved elements or pass the FunTFBS conservation filter

Targets with a functional binding site (FunTFBS) (325):
676779326 676726052 676756358 676774382 676761110 676719172 676747004 676789534 676735574 676708758 676726660 676733556 676744842 676723066 676779344 676752312 676717706 676719526 676789244 676788996 676776148 676782276 676757366 676779368 676753464
676726528 676752344 676749428 676748514 676714700 676793010 676752554 676739170 676732754 676784132 676724192 676788974 676736652 676773208 676789170 676737434 676714706 676731324 676789414 676743188 676753642 676784470 676749250 676782336 676749394
676754324 676710822 676740074 676727606 676721282 676785648 676721138 676765900 676735908 676738180 676752548 676782124 676789492 676758480 676748932 676746728 676717708 676780064 676748816 676773256 676736816 676742886 676713042 676735188 676770688
676765756 676731172 676740656 676755814 676782932 676751316 676713142 676782602 676754326 676752172 676721392 676772000 676714342 676782052 676743406 676785698 676726942 676734568 676789742 676733104 676735126 676734536 676792538 676718798 676733248
676726940 676714994 676727314 676789340 676734994 676735480 676729704 676745768 676743066 676709312 676721566 676724136 676758140 676710812 676749244 676721390 676750584 676786738 676714392 676759610 676757846 676779328 676789490 676784512 676753478
676752084 676774380 676734734 676779192 676778376 676763666 676789354 676727564 676741914 676752674 676780928 676717826 676781794 676769616 676757364 676726688 676764994 676721088 676746674 676731322 676752342 676752754 676737374 676740072 676742946
676760720 676784604 676752212 676748094 676720750 676713206 676775160 676785646 676774076 676754162 676728404 676721594 676718122 676769038 676786174 676753718 676791100 676773860 676739926 676756438 676712266 676757012 676745996 676753440 676746166
676781664 676738292 676742478 676752352 676739172 676792756 676750672 676743160 676732860 676763420 676765102 676765760 676761502 676755506 676708744 676733558 676769596 676793986 676786380 676724092 676790716 676785942 676737658 676791448 676772208
676743996 676773258 676725896 676719524 676725992 676713318 676749252 676746730 676780062 676784402 676742322 676753150 676786270 676734786 676782682 676757550 676763688 676753442 676721280 676761054 676713060 676753148 676782366 676783698 676773474
676789342 676725994 676717852 676721558 676728568 676745064 676740512 676749264 676717364 676748404 676736712 676725372 676753358 676792320 676719322 676770578 676778546 676792098 676777828 676729464 676752814 676738044 676753230 676756068 676718160
676734588 676709314 676737226 676707930 676757368 676752512 676719496 676724768 676754100 676733144 676742240 676743590 676719504 676726682 676751942 676744690 676760694 676771774 676720958 676746568 676721408 676743890 676728544 676763202 676736714
676732756 676718962 676729538 676752306 676752556 676709028 676709304 676714340 676764036 676760254 676747540 676737416 676788006 676740652 676731736 676791452 676731174 676729294 676777806 676756212 676725968 676709306 676740682 676764996 676754090
676790832 676778544 676738040 676753796 676736758 676786740 676746570 676730192 676763418 676751562 676754102 676753586 676730946 676791856 676721388 676749560 676725546 676779150 676723456 676750068 676751582 676751094 676720494 676723708 676735710

Targets with a motif in a conserved element (511):
676708340, 676708482, 676708504, 676708858, 676709084, 676709178, 676709180, 676709252, 676709528, 676709632, 676709634, 676710656, 676710888, 676710934, 676711178, 676711206, 676711744, 676711916, 676711976, 676712500, 676713182, 676713248, 676714226, 676714818, 676715240,
676715244, 676715388, 676715398, 676715416, 676715418, 676715548, 676715924, 676716072, 676716080, 676716674, 676717824, 676717968, 676718220, 676718238, 676718298, 676718300, 676718364, 676719100, 676719318, 676719390, 676719434, 676720610, 676720638, 676720680, 676720756,
676720868, 676720874, 676721034, 676721118, 676721130, 676721154, 676721222, 676721234, 676721290, 676721322, 676721544, 676721564, 676721782, 676722088, 676722156, 676722694, 676722894, 676723092, 676723216, 676723306, 676723310, 676723342, 676723384, 676723430, 676723432,
676723544, 676723916, 676723924, 676724180, 676724230, 676724236, 676724440, 676724534, 676724630, 676724758, 676725190, 676725276, 676725278, 676725352, 676725356, 676725448, 676725508, 676725514, 676725534, 676725614, 676725812, 676725840, 676726028, 676726050, 676726056,
676726614, 676726626, 676726830, 676727020, 676727220, 676727272, 676727334, 676727516, 676727554, 676727562, 676727578, 676727640, 676727886, 676728012, 676728232, 676728258, 676728294, 676728368, 676728398, 676728400, 676728452, 676728468, 676728516, 676729274, 676729366,
676729524, 676729746, 676729796, 676729840, 676730022, 676730076, 676730084, 676730154, 676730174, 676730620, 676730658, 676730706, 676730956, 676730974, 676730976, 676730982, 676731004, 676731138, 676731344, 676731360, 676732102, 676732104, 676732460, 676732482, 676732488,
676732618, 676732768, 676732970, 676732988, 676733302, 676733306, 676733414, 676733582, 676733666, 676733710, 676734502, 676734676, 676734792, 676734896, 676734922, 676734976, 676734986, 676734988, 676735086, 676735268, 676735422, 676735424, 676735502, 676735528, 676735624,
676735794, 676735796, 676735798, 676736104, 676736126, 676736624, 676736874, 676737092, 676737106, 676737212, 676737274, 676737300, 676737352, 676737474, 676737600, 676737676, 676737678, 676737766, 676737778, 676737788, 676737836, 676738000, 676738280, 676739176, 676739178,
676739196, 676739496, 676739546, 676739630, 676739644, 676739646, 676740104, 676740162, 676740186, 676740268, 676740438, 676740922, 676741358, 676741664, 676741686, 676742096, 676742104, 676742194, 676742374, 676742400, 676742498, 676742768, 676743006, 676743018, 676743272,
676743532, 676743644, 676743834, 676744006, 676744052, 676744268, 676744682, 676744696, 676745012, 676745630, 676745716, 676745812, 676745834, 676745912, 676746024, 676746054, 676746058, 676746130, 676746178, 676746534, 676746536, 676746562, 676746660, 676746668, 676746690,
676746796, 676747016, 676747020, 676747060, 676747062, 676747200, 676747212, 676747248, 676747562, 676748240, 676748246, 676748266, 676748294, 676748312, 676748314, 676748378, 676748380, 676748564, 676748814, 676748974, 676749116, 676749132, 676749484, 676749770, 676749902,
676750340, 676750588, 676750648, 676751090, 676751112, 676751360, 676751750, 676751932, 676752072, 676752094, 676752148, 676752266, 676752318, 676752354, 676752492, 676752558, 676752688, 676752748, 676752832, 676752874, 676752922, 676753242, 676753274, 676753436, 676753720,
676753822, 676753854, 676753868, 676754238, 676754260, 676754696, 676754718, 676754746, 676754758, 676754824, 676755244, 676755250, 676755282, 676755328, 676755380, 676755572, 676755800, 676755866, 676755912, 676756410, 676756492, 676757086, 676757420, 676757460, 676757986,
676758136, 676758246, 676758428, 676758540, 676759074, 676759080, 676759436, 676759650, 676759798, 676759860, 676759908, 676759966, 676760034, 676760190, 676760530, 676760600, 676760616, 676760686, 676760816, 676760820, 676760886, 676761272, 676761294, 676761460, 676761482,
676761960, 676762196, 676762204, 676762316, 676762318, 676762334, 676762810, 676763222, 676763430, 676763550, 676763630, 676763640, 676763706, 676763710, 676763716, 676764884, 676764896, 676764914, 676764934, 676765110, 676765112, 676765220, 676765222, 676765438, 676765744,
676765774, 676766192, 676766336, 676766390, 676766420, 676766812, 676766890, 676766908, 676767176, 676767264, 676767690, 676768780, 676769336, 676769338, 676769366, 676770150, 676770576, 676770600, 676770642, 676771530, 676771782, 676771908, 676772270, 676772308, 676772800,
676772824, 676772826, 676773162, 676773230, 676773272, 676773408, 676773520, 676773962, 676774296, 676774392, 676774434, 676775170, 676775708, 676775832, 676775836, 676776046, 676776090, 676776094, 676776642, 676776706, 676776910, 676777002, 676777144, 676777196, 676777558,
676777764, 676778086, 676778716, 676778752, 676779288, 676779300, 676779618, 676780154, 676780690, 676780744, 676780794, 676780800, 676780820, 676780932, 676780988, 676781010, 676781232, 676781320, 676781332, 676781356, 676781396, 676781404, 676781428, 676781642, 676781750,
676782058, 676782066, 676782256, 676782328, 676782414, 676782910, 676783148, 676783160, 676783398, 676784010, 676784108, 676784150, 676784300, 676784404, 676784414, 676784550, 676784738, 676785250, 676785422, 676785580, 676785740, 676786088, 676786308, 676786310, 676786386,
676788004, 676788198, 676788344, 676788854, 676788882, 676788960, 676789000, 676789042, 676789084, 676789100, 676789106, 676789350, 676789544, 676789716, 676789736, 676789738, 676789794, 676789898, 676789940, 676789978, 676790680, 676791016, 676791472, 676791494, 676792446,
676792558, 676792930, 676792934, 676793338, 676793390, 676793418, 676793472, 676793720, 676794198, 676794482, 676794532

Regulon: 676765022 targets
